Organism: Cyanidioschyzon merolae
Source: MapMan bin assignment (Mercator4 X4, Ensembl Plants 39)

Subunit alpha (1):
CYME_CMT434C

Subunit beta (1):
- CYME_CMH197C (mitochondrial F-type ATPase F1 subunit beta, precursor)

Subunit gamma (1):
- CYME_CML029C (mitochondrial F-type ATPase F1 subunit gamma, precursor)

Subunit delta/OSCP (2):
CYME_CME198C, CYME_CMG004C

Subunit delta_ (1):
- CYME_CMN127C (mitochondrial F-type ATPase F1 subunit delta, precursor)

Subunit epsilon (1):
CYME_CMN223C

MapMan bin: Cellular respiration > oxidative phosphorylation > ATP synthase complex > peripheral MF1 subcomplex
Identifier: 2.4.6.2
Parent bin: Cellular respiration > oxidative phosphorylation > ATP synthase complex
Child terms with annotated genes: Cellular respiration > oxidative phosphorylation > ATP synthase complex > peripheral MF1 subcomplex > subunit alpha (1); Cellular respiration > oxidative phosphorylation > ATP synthase complex > peripheral MF1 subcomplex > subunit beta (1); Cellular respiration > oxidative phosphorylation > ATP synthase complex > peripheral MF1 subcomplex > subunit gamma (1); Cellular respiration > oxidative phosphorylation > ATP synthase complex > peripheral MF1 subcomplex > subunit delta/OSCP (2); Cellular respiration > oxidative phosphorylation > ATP synthase complex > peripheral MF1 subcomplex > subunit delta_ (1); Cellular respiration > oxidative phosphorylation > ATP synthase complex > peripheral MF1 subcomplex > subunit epsilon (1)
